Organism: Vaccinium macrocarpon
Source: MapMan bin assignment (PLAZA 5.0)

Genes assigned to this bin (2):
- vmacro09740
- vmacro11756

MapMan bin: Vesicle trafficking > Golgi-ER retrograde trafficking > protein cargo receptor activities > cargo receptor (PDI-C)
Identifier: 22.2.2.3
Parent bin: Vesicle trafficking > Golgi-ER retrograde trafficking > protein cargo receptor activities
